Organism: Lonicera japonica
Source: MapMan bin assignment (PLAZA 5.0)

Genes assigned to this bin (3):
- Lj8C281T2
- Lj8C283T12
- Lju50A15T20

MapMan bin: Protein biosynthesis > ribosome biogenesis > large ribosomal subunit (LSU) > LSU processome > pre-60S ribosomal subunit nuclear assembly > PES-BOP1-WDR12 (PeBoW) complex > component BOP1
Identifier: 17.1.2.2.1.10.2
Parent bin: Protein biosynthesis > ribosome biogenesis > large ribosomal subunit (LSU) > LSU processome > pre-60S ribosomal subunit nuclear assembly > PES-BOP1-WDR12 (PeBoW) complex
